# F775_22946 targets (part 1 of 3)

Organism: Aegilops tauschii
Source: PlantRegMap
Method: promoter scan with the factor's binding motif, no further support

Genes with the motif in their promoter (7573):
F775_08000, F775_43986, F775_43272, F775_25854, F775_11075, F775_15259, F775_31373, F775_08206, F775_43075, F775_26763, F775_29567, F775_17087, F775_17667, F775_31742, F775_19526, F775_25509, F775_09886, F775_13595, F775_27598, F775_21829, F775_19049, F775_43246, F775_31925, F775_06982, F775_13798,
F775_13133, F775_18806, F775_28275, F775_28041, F775_42827, F775_16816, F775_13552, F775_10261, F775_12450, F775_14562, F775_32638, F775_11423, F775_10908, F775_15536, F775_21832, F775_25488, F775_11235, F775_05019, F775_00469, F775_21764, F775_10372, F775_21563, F775_13274, F775_13964, F775_05818,
F775_21360, F775_27222, F775_13105, F775_06874, F775_32184, F775_43266, F775_30487, F775_29332, F775_21554, F775_28013, F775_08311, F775_30882, F775_20723, F775_32801, F775_14931, F775_20322, F775_27421, F775_17949, F775_25645, F775_18639, F775_24272, F775_22298, F775_29260, F775_05863, F775_07908,
F775_31899, F775_28584, F775_30965, F775_10125, F775_10192, F775_42989, F775_01833, F775_05899, F775_08679, F775_28811, F775_28639, F775_12960, F775_05251, F775_27173, F775_09933, F775_22216, F775_32576, F775_08509, F775_26729, F775_11823, F775_06908, F775_31775, F775_03976, F775_17079, F775_08840,
F775_10371, F775_08291, F775_21461, F775_27400, F775_10481, F775_02934, F775_25760, F775_13967, F775_11130, F775_02125, F775_23149, F775_02419, F775_00567, F775_26159, F775_17236, F775_07605, F775_43222, F775_16593, F775_27633, F775_30648, F775_21694, F775_29459, F775_00891, F775_05669, F775_26555,
F775_30283, F775_11593, F775_21490, F775_25555, F775_43204, F775_42483, F775_26322, F775_03677, F775_31753, F775_12422, F775_31897, F775_17339, F775_18615, F775_42833, F775_04468, F775_08789, F775_06641, F775_00089, F775_52156, F775_31735, F775_05827, F775_22776, F775_29858, F775_42661, F775_30169,
F775_43667, F775_04792, F775_23644, F775_29055, F775_43710, F775_27792, F775_03302, F775_28486, F775_04686, F775_25929, F775_24043, F775_25792, F775_25534, F775_32771, F775_09425, F775_09185, F775_32555, F775_23011, F775_07555, F775_02172, F775_03270, F775_07124, F775_28669, F775_28123, F775_07288,
F775_14790, F775_08575, F775_28184, F775_01547, F775_10114, F775_28641, F775_28715, F775_15280, F775_32557, F775_42843, F775_02930, F775_28094, F775_29338, F775_42970, F775_15678, F775_05747, F775_28728, F775_07715, F775_33225, F775_28456, F775_01260, F775_13793, F775_31893, F775_43857, F775_32930,
F775_52384, F775_12138, F775_30676, F775_28152, F775_00283, F775_09109, F775_20232, F775_00352, F775_19353, F775_25347, F775_04417, F775_20506, F775_42944, F775_23878, F775_09697, F775_13810, F775_08742, F775_15477, F775_22734, F775_01118, F775_27684, F775_00689, F775_25730, F775_28144, F775_27580,
F775_15393, F775_22692, F775_24140, F775_28853, F775_30724, F775_20581, F775_30055, F775_11745, F775_31907, F775_00844, F775_28163, F775_28156, F775_24237, F775_28033, F775_14792, F775_16765, F775_28394, F775_22852, F775_11488, F775_04272, F775_03409, F775_30657, F775_03732, F775_10580, F775_30273,
F775_12847, F775_20261, F775_17024, F775_02126, F775_30531, F775_26216, F775_05365, F775_03208, F775_24622, F775_43855, F775_29320, F775_01961, F775_10189, F775_08863, F775_27314, F775_16983, F775_00967, F775_04418, F775_29069, F775_27414, F775_31106, F775_10996, EPlATAG00000002502, F775_06356, F775_43822,
F775_28839, F775_11187, F775_04249, F775_32921, F775_28895, F775_13419, F775_16336, F775_32984, F775_23628, F775_09227, F775_22087, F775_27135, F775_19549, F775_32449, F775_42682, F775_19135, F775_32981, F775_09931, F775_01143, F775_19070, F775_30717, F775_01482, F775_15863, F775_01694, F775_31976,
F775_22530, F775_29621, F775_08361, F775_05335, F775_07561, F775_24460, F775_32332, F775_31968, F775_08655, F775_18390, F775_15122, F775_42305, F775_09918, F775_24379, F775_09672, F775_43478, F775_19732, F775_20750, F775_25085, F775_05975, F775_10421, F775_20827, F775_08527, F775_02111, F775_10333,
F775_00938, F775_26242, F775_27991, F775_29890, F775_29296, F775_43438, F775_02573, F775_17192, F775_07567, F775_25833, F775_33302, F775_23840, F775_44092, F775_24927, F775_03470, F775_28991, F775_25988, F775_13323, F775_01530, F775_04646, F775_10028, F775_09504, F775_18701, F775_09464, F775_15908,
F775_18120, F775_10096, F775_09623, F775_20721, F775_12305, F775_27986, F775_18683, F775_08952, F775_02056, F775_24908, F775_27141, F775_42822, F775_04723, F775_01844, F775_28457, F775_30700, F775_24245, F775_20631, F775_08359, F775_26709, F775_52196, F775_04713, F775_07841, F775_30177, F775_25796,
F775_01536, F775_42312, F775_24394, F775_22383, F775_25752, F775_32194, F775_04598, F775_28136, F775_24006, F775_00963, F775_11483, F775_42609, F775_08092, F775_19374, F775_08598, F775_15941, F775_18978, F775_28142, F775_12981, F775_27424, F775_20175, F775_00231, F775_30692, F775_42882, F775_17228,
F775_28230, F775_23187, F775_29358, F775_08130, F775_22336, F775_27895, F775_20321, F775_27091, F775_03557, F775_30480, F775_21272, F775_04335, F775_09205, F775_26087, F775_30788, F775_13764, F775_30574, F775_05533, F775_12613, F775_26721, F775_01646, F775_07802, F775_20198, F775_02524, F775_20331,
F775_14078, F775_16272, F775_16358, F775_05021, F775_31983, F775_04871, F775_43623, F775_07417, F775_04477, F775_02670, F775_30035, F775_22312, F775_13114, F775_07454, F775_23055, F775_25977, F775_00307, F775_05588, F775_01088, F775_32216, F775_27911, F775_15826, F775_20774, F775_06032, F775_12635,
F775_52432, F775_16030, F775_16103, F775_00862, F775_19978, F775_15138, F775_32085, F775_28756, F775_05954, F775_12180, F775_19183, F775_03708, F775_21916, F775_05467, F775_26374, F775_16647, F775_09513, F775_25805, F775_08740, F775_29335, F775_15245, F775_18765, F775_10928, F775_10903, F775_27230,
F775_42308, F775_32675, F775_26918, F775_07631, F775_00276, F775_26369, F775_17921, F775_13463, F775_13322, F775_27848, F775_03056, F775_15041, F775_30867, F775_01049, F775_31408, F775_25973, F775_00953, F775_04111, F775_21442, F775_08970, F775_25219, F775_03238, F775_32712, F775_10049, F775_20525,
F775_23758, F775_08958, F775_23809, F775_03706, F775_26762, F775_31654, F775_26632, F775_08156, F775_11096, F775_19765, F775_29477, F775_31117, F775_19379, F775_08927, F775_02110, F775_02621, F775_01970, F775_10355, F775_26183, F775_07919, F775_17581, F775_29476, F775_13954, F775_32103, F775_43600,
F775_09540, F775_16118, F775_15031, F775_31618, F775_21312, F775_25117, F775_43354, EPlATAG00000000056, F775_27775, F775_43234, F775_16016, F775_18183, F775_21712, F775_32800, F775_03130, EPlATAG00000001732, F775_20284, F775_23299, F775_16634, F775_09489, F775_20675, F775_32796, F775_44089, F775_06078, F775_31483,
F775_01779, EPlATAG00000002156, F775_17056, F775_32258, F775_07399, F775_17455, F775_12978, F775_12327, F775_17447, F775_12517, F775_05536, F775_17710, F775_43097, F775_42338, F775_23627, F775_27703, F775_12375, F775_18972, F775_33090, F775_17151, F775_29094, EPlATAG00000000483, F775_20803, F775_11596, F775_10023,
F775_21019, F775_14802, F775_23576, F775_24215, F775_52402, F775_05910, F775_21383, F775_22733, F775_20883, F775_02638, F775_02139, F775_24779, F775_04147, F775_07945, F775_32373, F775_23171, F775_09808, F775_29136, F775_13353, F775_08329, F775_02528, F775_29499, F775_16352, F775_08243, F775_05286,
F775_16894, F775_09903, F775_42911, F775_42943, F775_01444, F775_12250, F775_04134, F775_07976, F775_20680, F775_42568, F775_02713, F775_01058, F775_44025, F775_27016, F775_42872, F775_27634, F775_20299, F775_22445, F775_26127, F775_32738, F775_32652, F775_12993, F775_11146, F775_12950, F775_18910,
F775_10980, F775_07189, F775_02970, F775_30719, F775_42277, F775_42273, F775_32926, F775_32399, F775_43900, F775_11428, F775_27784, F775_08981, F775_18350, F775_26120, F775_32228, F775_01137, F775_07001, F775_33190, F775_43562, F775_28482, F775_30272, F775_25327, F775_07136, F775_23447, F775_01766,
F775_21198, F775_13511, F775_52218, F775_10263, F775_19161, F775_25592, F775_25382, F775_26988, F775_26959, F775_15690, F775_27896, F775_01434, F775_09281, F775_01027, F775_14444, F775_13307, F775_06743, F775_08275, F775_24962, F775_31462, F775_52417, F775_18606, F775_19030, F775_12189, F775_30367,
F775_30341, F775_21613, F775_05514, F775_12096, F775_43086, F775_03998, F775_21744, F775_20452, F775_08773, F775_32115, F775_21214, F775_18984, F775_43983, F775_29324, F775_16701, F775_03679, F775_08267, F775_07209, F775_23514, F775_23050, F775_10271, F775_13382, F775_23577, F775_15575, F775_00409,
F775_26802, F775_43487, F775_05459, F775_30074, F775_16101, F775_23735, F775_03307, F775_17591, F775_04103, F775_19562, F775_19674, F775_00186, F775_25037, F775_23045, F775_11927, F775_20763, F775_14626, F775_12103, F775_15919, F775_18641, F775_10000, F775_52530, F775_42264, F775_44024, F775_03072,
F775_02752, F775_15892, F775_19332, F775_52446, F775_20798, F775_22943, F775_33054, F775_21119, F775_01839, F775_15778, F775_20629, F775_19202, F775_27001, F775_26338, F775_24122, F775_04628, F775_07453, F775_13445, F775_32977, F775_14540, F775_44079, F775_12780, F775_01476, F775_19278, F775_09977,
F775_19805, F775_09910, F775_12598, F775_08810, F775_10002, F775_22437, F775_32036, F775_28327, F775_42511, F775_04082, F775_02400, F775_28512, F775_07912, F775_04837, F775_43899, F775_31782, F775_05484, F775_12771, F775_08246, F775_16067, F775_07129, F775_03219, F775_27072, F775_29934, F775_32447,
F775_29789, F775_29297, F775_18739, F775_31078, F775_11853, F775_32431, F775_14950, F775_15258, F775_11361, F775_27335, F775_03503, F775_02016, F775_43954, F775_42671, F775_05687, F775_14984, F775_00702, F775_28846, F775_04683, F775_15624, F775_09959, F775_00980, F775_05946, F775_20380, F775_42769,
F775_08959, F775_20050, F775_25001, F775_24032, F775_19909, F775_25299, F775_31151, F775_29180, F775_16273, F775_43891, F775_06489, F775_00874, F775_04846, F775_28656, F775_00498, F775_13713, F775_19577, F775_11293, F775_23639, F775_32386, F775_00126, F775_29274, F775_20296, F775_42881, F775_27627,
F775_42556, F775_33044, F775_20654, F775_07856, EPlATAG00000000667, F775_25524, F775_18153, F775_17073, F775_08018, F775_27534, F775_25111, F775_08558, F775_21137, F775_13516, F775_11998, F775_26119, F775_02374, F775_26943, F775_03329, F775_42310, F775_15762, F775_17920, F775_22496, EPlATAG00000000394, F775_30647,
F775_09869, F775_26187, F775_52416, F775_20126, F775_01370, F775_18496, F775_11836, F775_12107, F775_03128, F775_02448, F775_10516, F775_20087, F775_06300, F775_25961, F775_06887, F775_06885, F775_21034, F775_44015, F775_00779, F775_02153, F775_11940, F775_08994, F775_07122, F775_29824, F775_20649,
F775_30812, F775_15435, F775_22047, F775_19192, F775_29163, F775_14859, F775_12616, F775_01590, F775_52053, F775_21903, F775_13251, F775_27994, F775_04682, F775_05962, F775_01024, F775_21121, F775_31364, F775_21485, F775_00586, F775_25926, F775_02733, F775_19913, F775_11937, F775_13258, F775_27000,
F775_28722, F775_03648, F775_02998, F775_00029, F775_14820, F775_26537, F775_14353, F775_27225, F775_29841, F775_08937, F775_11017, F775_02214, F775_28567, F775_29060, F775_30841, F775_11783, F775_28785, F775_29839, F775_43957, F775_07328, F775_31421, F775_27214, F775_24323, F775_31938, F775_12246,
F775_05350, F775_07332, F775_24191, F775_27702, F775_11025, F775_12559, F775_27107, F775_31859, F775_29105, F775_18067, F775_09621, F775_27869, F775_16536, F775_02891, F775_12230, F775_32300, F775_24934, F775_00846, F775_01348, F775_01633, F775_18319, F775_26048, F775_26333, F775_12615, F775_14722,
F775_02935, F775_11076, F775_03929, F775_29987, F775_25597, F775_14606, F775_30964, F775_13231, F775_26921, F775_43112, F775_29929, F775_21560, F775_16770, F775_27413, F775_04849, F775_04915, F775_27147, F775_06486, F775_13580, F775_01461, F775_03907, F775_31250, F775_44039, F775_04788, F775_09369,
F775_00370, F775_11073, F775_06454, F775_24169, F775_21561, F775_32939, F775_20724, F775_24931, F775_04728, F775_30343, F775_29404, F775_10181, F775_43158, F775_17520, F775_21445, F775_31978, F775_21648, F775_52376, F775_03714, F775_31246, F775_14945, F775_07993, F775_13772, F775_06122, F775_30304,
F775_26270, F775_11083, F775_12439, F775_20594, F775_09478, F775_08047, F775_01510, F775_09718, F775_32111, F775_33227, EPlATAG00000000848, F775_44059, F775_08342, F775_13356, F775_16078, F775_12860, F775_05934, F775_29799, F775_28009, F775_31047, F775_28556, F775_06379, F775_16144, F775_52187, F775_19111,
F775_29367, F775_28076, F775_23019, F775_25758, F775_06922, F775_15588, F775_44094, F775_24421, F775_21248, F775_29749, F775_52233, F775_23373, F775_06264, F775_23292, F775_31313, F775_20644, F775_13107, F775_30198, F775_09385, F775_26292, F775_01021, F775_43613, F775_19292, F775_30107, F775_22829,
F775_30844, F775_01383, F775_05996, F775_06592, F775_18864, F775_32947, F775_08069, F775_15415, F775_18353, F775_03150, F775_44068, F775_32406, F775_17692, F775_00316, F775_30573, F775_19138, F775_06646, F775_16283, F775_20753, F775_06228, F775_28011, F775_07012, F775_52589, F775_17454, F775_06258,
F775_10084, F775_43608, F775_03137, F775_06490, F775_31242, F775_04925, F775_09077, F775_17375, F775_19780, F775_22657, F775_05211, F775_09585, F775_32286, F775_32530, F775_26754, F775_06100, F775_31879, F775_13731, F775_13522, F775_23611, F775_02510, F775_07237, F775_06231, F775_17532, F775_04019,
F775_09412, F775_43323, F775_18596, F775_22176, F775_27028, F775_26687, F775_09925, F775_26820, F775_07740, F775_03835, F775_17205, F775_02723, F775_24955, F775_42798, F775_11417, F775_28164, F775_06262, F775_04525, F775_04680, F775_23816, F775_29009, F775_30221, F775_31815, F775_20625, F775_43081,
F775_29207, F775_06983, F775_21497, F775_26904, F775_13806, F775_15357, F775_05913, F775_23814, F775_08608, F775_17525, F775_26371, F775_14689, EPlATAG00000002356, F775_16345, F775_22540, F775_27726, F775_11520, F775_14703, F775_13062, F775_01403, F775_06339, F775_31312, F775_12385, F775_05311, F775_00471,
F775_43697, F775_07573, F775_04505, F775_05969, F775_24019, F775_42691, F775_09018, F775_21638, F775_30858, F775_25604, F775_19252, F775_12803, F775_19173, F775_33305, F775_09952, F775_07112, F775_08277, F775_28688, F775_27097, F775_30819, F775_29784, F775_28143, F775_20542, F775_12932, F775_00107,
F775_05722, F775_11451, F775_11484, F775_23328, F775_14552, F775_02983, F775_12031, F775_12364, F775_43651, F775_19072, F775_12008, F775_08079, F775_14981, F775_17979, F775_04793, F775_43175, F775_09270, F775_30007, F775_23928, F775_17665, F775_13413, F775_24523, F775_22396, F775_29138, F775_26704,
F775_21237, F775_02847, F775_25215, F775_22539, F775_03388, F775_30037, F775_27800, F775_06217, F775_23369, F775_31567, F775_30166, F775_24098, F775_12731, F775_08616, F775_27486, F775_52047, F775_17636, F775_28495, F775_00513, F775_25923, F775_17397, F775_03937, F775_13190, F775_21707, F775_09155,
F775_04139, F775_02779, F775_28307, F775_21322, F775_16205, F775_03995, F775_22793, F775_04431, F775_44004, F775_10281, F775_07960, F775_29397, F775_16642, F775_02525, F775_02506, F775_25968, F775_22898, F775_32240, F775_19025, F775_17460, F775_19825, F775_04360, F775_05660, F775_20185, F775_10401,
F775_24173, F775_16873, F775_32231, F775_20044, F775_52528, F775_23812, F775_10156, F775_42447, F775_14270, EPlATAG00000001046, F775_14397, F775_12761, F775_14892, F775_22295, F775_22589, F775_09062, F775_11740, F775_29851, F775_04816, F775_15439, F775_43963, F775_19194, F775_15807, F775_23529, F775_17368,
F775_14251, F775_10566, F775_06819, F775_04558, F775_00645, F775_27678, F775_05296, F775_00966, F775_16042, F775_23113, F775_07058, F775_20328, F775_23792, F775_29146, F775_15792, F775_26500, F775_06246, F775_03596, F775_10216, F775_24073, F775_22817, F775_14009, F775_21177, F775_04319, F775_07622,
F775_14674, F775_30041, F775_05161, F775_02926, F775_23288, F775_27752, F775_29804, F775_15127, F775_09242, F775_09303, F775_02470, F775_05213, F775_03377, F775_16422, F775_52277, F775_20614, F775_08776, F775_05926, F775_06232, F775_26707, F775_17514, F775_16703, F775_43196, F775_26276, F775_28502,
F775_10139, F775_06199, F775_03301, F775_21927, F775_13453, F775_42622, F775_05703, F775_04724, F775_31521, F775_26604, F775_27078, F775_24490, F775_21909, F775_27490, F775_24398, F775_19392, F775_33293, F775_04840, EPlATAG00000001391, F775_12245, F775_09059, F775_24840, F775_20796, F775_32781, F775_16884,
F775_22084, F775_12275, F775_05045, F775_11252, F775_17592, F775_43464, F775_20620, F775_08212, F775_05801, F775_18050, F775_06846, F775_21130, F775_21242, F775_08356, F775_11594, F775_28508, F775_04264, F775_11756, F775_09423, F775_26037, F775_02103, F775_18458, F775_27981, F775_42281, F775_12599,
F775_26781, F775_13525, F775_18242, F775_24553, F775_12315, F775_14027, F775_16934, F775_08332, F775_19068, F775_43942, F775_09853, F775_32885, F775_10107, F775_00279, F775_52580, F775_26764, F775_31659, F775_28959, F775_01553, F775_28109, F775_43616, F775_32062, F775_05010, F775_02740, F775_14178,
F775_20780, F775_01926, F775_18309, F775_11737, F775_10044, F775_19573, F775_26095, F775_32540, F775_31852, F775_02886, F775_20062, F775_42256, F775_16004, F775_17632, F775_17054, F775_29806, F775_07315, F775_16203, F775_26211, F775_31570, F775_25876, F775_04410, F775_07291, F775_08931, F775_20445,
F775_43019, F775_04052, F775_01347, F775_17472, F775_17028, F775_15156, F775_05644, F775_32143, F775_26252, F775_09086, F775_28579, F775_26654, F775_29849, F775_21089, F775_07484, F775_26773, F775_04803, F775_09563, F775_21647, F775_13372, F775_01493, F775_00216, F775_21571, F775_14273, F775_18672,
F775_10154, F775_12365, F775_03783, F775_08604, F775_18400, F775_18809, F775_09481, F775_26057, F775_17834, F775_29024, F775_28204, F775_24126, F775_23483, F775_13684, F775_42670, F775_42820, F775_06575, F775_14965, F775_23981, F775_15963, F775_03846, F775_29548, F775_16560, F775_27745, F775_27096,
F775_05310, F775_07583, F775_10201, F775_18983, F775_08797, F775_29973, F775_20140, F775_08779, F775_30821, F775_42525, F775_32882, F775_02315, F775_30720, F775_01665, F775_29664, F775_07365, F775_05749, F775_17135, F775_31367, F775_42971, F775_06237, F775_30770, F775_12215, F775_19126, F775_21713,
F775_14949, F775_19109, F775_01812, EPlATAG00000002827, F775_28878, F775_20618, F775_17042, F775_31263, F775_11172, F775_05170, F775_17621, F775_07021, F775_10412, F775_16758, F775_19333, F775_08240, F775_10505, F775_08783, F775_16798, F775_01600, F775_24257, F775_31937, F775_10242, F775_42764, F775_27298,
F775_12110, F775_27236, F775_28522, F775_33100, F775_24897, F775_14969, F775_00808, F775_09244, F775_31198, F775_11023, F775_08468, F775_26407, F775_26323, F775_21330, F775_31629, F775_10061, F775_05256, F775_02548, F775_08913, F775_00697, F775_27515, F775_21911, EPlATAG00000000267, F775_10826, F775_13907,
F775_06828, F775_26644, F775_19635, F775_18759, F775_22745, F775_43177, F775_43032, F775_09468, F775_18286, F775_06966, F775_09929, F775_23107, F775_32372, F775_24340, F775_28566, F775_10094, F775_00103, F775_25343, F775_22284, F775_06955, F775_28107, F775_04722, F775_07496, F775_20760, F775_27629,
F775_22597, F775_30366, F775_33215, F775_09137, F775_04068, F775_25995, F775_30711, F775_03988, F775_43959, F775_05890, F775_14308, F775_29212, F775_06427, F775_29829, F775_23066, F775_21355, F775_43179, F775_06838, F775_31270, F775_05791, F775_10064, F775_14040, F775_23387, F775_05856, F775_03715,
F775_19065, F775_29674, F775_05995, F775_03609, F775_15339, F775_00247, F775_10070, F775_01569, F775_10810, F775_05918, F775_12703, F775_31623, F775_32281, F775_18734, F775_22924, F775_09681, F775_13110, F775_25094, F775_16901, F775_32709, F775_31097, F775_21126, F775_31630, F775_10965, F775_07815,
F775_28474, F775_01764, F775_19285, F775_12091, F775_11762, F775_32645, F775_26135, F775_03242, F775_02366, F775_21488, F775_18054, F775_29258, F775_02418, F775_13657, F775_26539, F775_16582, F775_29112, F775_28730, F775_04192, F775_02345, F775_19428, F775_25178, F775_23922, F775_10700, F775_32324,
F775_19090, F775_05677, F775_25358, F775_08176, F775_05575, F775_12411, F775_19572, F775_10118, F775_19227, F775_42620, F775_18252, F775_23335, F775_01863, F775_29111, F775_18982, F775_30427, F775_07263, F775_07278, F775_18470, F775_00841, F775_20005, F775_15312, F775_08218, F775_26436, F775_06927,
F775_04485, F775_16679, F775_52576, F775_31650, F775_24666, F775_10168, F775_14013, F775_26115, EPlATAG00000000974, F775_22092, F775_17341, F775_30791, F775_12823, F775_31558, F775_09735, F775_12593, F775_30870, F775_26954, F775_05547, F775_00466, F775_31967, F775_26172, F775_06901, F775_31082, F775_14465,
F775_16475, F775_18708, F775_01685, F775_08363, F775_19553, F775_15764, F775_30399, F775_32522, F775_15376, F775_42381, F775_17261, F775_11890, F775_29179, EPlATAG00000000183, F775_30316, F775_18786, F775_10198, F775_08235, F775_13384, F775_19257, F775_01827, F775_09652, F775_42829, F775_01015, F775_02585,
F775_26435, F775_29820, F775_06502, F775_03204, F775_09116, F775_06675, F775_27466, F775_31880, F775_13485, F775_26509, F775_28234, F775_30864, F775_30627, F775_03063, F775_30979, F775_24247, F775_24157, F775_08988, F775_24463, EPlATAG00000001110, F775_11846, F775_21523, F775_42665, F775_43190, F775_02098,
F775_00654, F775_28034, F775_26151, F775_25315, F775_14521, F775_26635, F775_29349, F775_29409, F775_27741, F775_04437, F775_29492, F775_16107, F775_05353, F775_25701, F775_21323, F775_13643, F775_25938, F775_29319, F775_32770, F775_30891, F775_06104, F775_14551, F775_31099, F775_30032, F775_52601,
F775_31842, F775_29329, F775_25612, F775_05515, F775_26194, F775_12304, F775_18403, F775_43226, F775_04427, F775_52112, F775_13204, F775_42610, F775_52256, F775_30429, F775_18232, F775_26219, F775_01700, F775_22156, F775_14860, F775_17051, F775_24729, F775_43255, F775_28269, F775_16898, F775_04640,
F775_12145, F775_32248, F775_29326, F775_30415, F775_27430, F775_09450, EPlATAG00000001541, F775_19745, F775_18586, F775_22050, F775_11732, F775_27855, F775_00675, F775_25806, F775_22648, F775_04323, F775_30563, F775_24277, F775_21810, F775_31494, F775_18594, F775_19754, F775_15365, F775_01446, F775_17225,
F775_06197, F775_07906, F775_30972, F775_27661, F775_15423, F775_32817, F775_02823, F775_12608, F775_00876, F775_44052, F775_04069, F775_30287, F775_12562, F775_10474, F775_00228, F775_26165, F775_19861, F775_06229, F775_32121, F775_32292, F775_09146, F775_13488, F775_22701, F775_07502, F775_42863,
F775_08409, F775_27479, F775_21133, F775_10984, F775_10392, F775_13949, F775_26102, F775_31896, F775_28650, F775_01849, F775_02611, F775_22767, F775_01705, F775_01081, F775_09173, F775_19181, F775_24151, F775_28479, F775_32219, F775_11514, F775_28800, F775_21595, F775_17528, F775_13063, F775_19277,
F775_16111, F775_22148, F775_23773, F775_06497, F775_17257, F775_26009, F775_07953, F775_05091, F775_23046, F775_52692, F775_05524, F775_21093, F775_19509, F775_08192, F775_24978, F775_10074, F775_17517, F775_15294, F775_32237, F775_24700, F775_24880, F775_27774, F775_23156, F775_13467, F775_06550,
F775_32644, F775_20266, F775_01867, F775_06740, F775_52633, F775_17518, F775_12179, F775_11102, F775_24426, F775_28666, F775_22359, F775_32608, F775_16959, F775_07923, F775_27951, F775_32843, F775_28904, F775_21328, F775_05719, EPlATAG00000000460, F775_27500, F775_21163, F775_32502, F775_24637, F775_30776,
F775_26962, F775_25189, F775_30958, F775_23567, F775_09845, F775_00136, F775_17146, F775_29150, F775_07264, F775_09162, F775_11226, F775_24025, F775_12284, F775_05760, F775_24160, F775_29205, F775_31000, F775_19828, F775_27789, F775_27138, F775_26193, F775_18531, F775_31551, F775_09248, F775_29155,
F775_01708, F775_09972, F775_31857, F775_28057, F775_11668, F775_32307, F775_04280, F775_16391, F775_11438, EPlATAG00000001722, F775_29279, F775_09552, F775_22893, F775_12754, F775_20531, F775_22729, F775_26175, F775_31461, F775_30330, F775_31763, F775_15446, F775_24585, F775_17819, F775_08818, F775_12744,
F775_52051, F775_23853, F775_43947, F775_09724, F775_20985, F775_05956, F775_22460, F775_08542, F775_21891, F775_03578, F775_11600, F775_06833, F775_00734, F775_02685, F775_31401, F775_19448, F775_01777, F775_27558, F775_00412, F775_26459, F775_12176, F775_25731, F775_26090, F775_11003, F775_28563,
F775_23674, F775_02619, F775_20308, F775_19575, F775_07934, F775_06373, F775_07064, F775_04730, F775_11956, F775_31832, F775_27373, F775_08440, F775_05628, F775_27936, F775_20058, F775_32758, F775_02517, F775_23548, F775_08491, F775_22074, F775_09182, F775_23495, F775_29507, F775_26132, F775_18894,
F775_10890, F775_24574, F775_16578, F775_09165, F775_10832, F775_08083, F775_10743, F775_28161, F775_26856, F775_18547, F775_32751, F775_18030, F775_01486, F775_26491, F775_04099, F775_18368, F775_52689, F775_02038, F775_01134, F775_02303, EPlATAG00000000127, F775_08132, F775_00055, F775_30369, F775_19917,
F775_20992, F775_24815, F775_31530, F775_17541, F775_10434, F775_24720, F775_02200, F775_22055, F775_10853, F775_05950, F775_20248, F775_31439, F775_32524, F775_27801, F775_30807, F775_14262, F775_25508, F775_06296, F775_10676, F775_43054, F775_09015, F775_42528, F775_31987, F775_29996, F775_42649,
F775_31834, F775_04260, F775_08493, EPlATAG00000002715, F775_08061, F775_28927, F775_05152, F775_26138, F775_28733, F775_52680, F775_25290, F775_10417, F775_28510, F775_30761, F775_08901, F775_02194, F775_11067, F775_03350, F775_14794, F775_06784, F775_32637, F775_19174, F775_11526, F775_13928, F775_30548,
F775_04893, F775_32344, F775_31436, F775_28181, F775_19789, F775_21943, F775_26461, F775_27073, F775_14720, EPlATAG00000002659, F775_08828, F775_05603, F775_16333, F775_02213, F775_10866, F775_15524, F775_10529, F775_24133, F775_07231, F775_21316, F775_06544, F775_31772, F775_12223, F775_31061, F775_31022,
F775_10123, F775_05859, F775_28227, F775_32139, F775_14522, F775_26514, F775_24527, F775_09857, F775_30011, F775_27600, F775_25292, F775_21215, F775_13055, F775_24484, F775_14603, F775_00617, F775_28518, F775_31004, F775_07111, F775_13579, F775_31130, F775_22038, F775_20475, F775_17937, F775_09140,
F775_15776, F775_15304, F775_43588, F775_25756, F775_42760, F775_13490, F775_08237, F775_23829, F775_18872, F775_25422, F775_09043, F775_29684, F775_31100, F775_01638, F775_32670, F775_03990, F775_20833, F775_27254, F775_29968, F775_07369, F775_05679, F775_10528, F775_20673, F775_09188, F775_30633,
F775_26912, F775_22356, F775_06988, F775_52057, F775_24252, F775_30324, F775_16135, F775_31010, F775_07242, F775_12441, F775_43688, F775_22981, F775_03037, F775_19097, F775_18179, F775_21612, F775_25786, F775_05287, F775_17014, F775_14447, F775_32113, F775_26655, F775_33149, F775_26986, F775_10792,
F775_06118, F775_01666, F775_30059, F775_26334, F775_25861, F775_00125, F775_29898, F775_26442, F775_17348, F775_21244, F775_29029, F775_07717, F775_28793, F775_20793, F775_24480, F775_09388, F775_11261, F775_52082, F775_03528, F775_31295, F775_43076, F775_07050, F775_01964, F775_28206, F775_04824,
F775_03707, F775_09979, F775_32246, F775_13992, F775_14324, F775_26239, F775_52673, F775_12334, F775_29540, F775_09515, F775_31532, F775_00332, F775_21670, F775_20903, F775_14192, F775_32866, F775_03572, F775_23368, F775_21262, F775_04366, EPlATAG00000002181, F775_31776, F775_30235, F775_07003, F775_05532,
F775_32408, F775_32651, F775_20363, F775_23347, F775_30670, F775_13014, F775_43350, F775_08117, F775_01840, F775_02949, F775_14462, F775_14431, F775_21060, F775_15049, F775_07737, F775_08546, F775_21687, F775_44066, F775_10103, F775_32581, F775_01576, F775_04234, F775_06619, F775_06596, F775_31187,
F775_10831, F775_09843, F775_26053, F775_10957, F775_52206, F775_09770, F775_43261, F775_02025, F775_19997, F775_00949, F775_14896, F775_14549, F775_13154, F775_27455, F775_17366, F775_42909, F775_13957, F775_02124, F775_14045, F775_27315, F775_32221, F775_29383, F775_14334, F775_24560, F775_03532,
F775_26118, F775_13380, F775_26421, F775_02421, F775_43675, F775_14374, F775_09651, F775_43013, F775_09414, F775_08286, F775_32474, F775_02849, F775_04775, F775_22987, F775_32392, F775_43820, F775_03896, F775_00540, F775_29951, F775_04494, F775_28077, F775_23912, F775_04695, F775_30703, F775_17996,
F775_09751, F775_07946, F775_14242, F775_44060, F775_19018, F775_13065, F775_29244, F775_11188, F775_21695, F775_14004, F775_17155, F775_29912, F775_10111, F775_04211, F775_05622, F775_52139, F775_28132, F775_06957, F775_23511, F775_19479, F775_43921, F775_23150, F775_07155, F775_20481, F775_06917,
F775_24382, F775_05483, F775_25003, F775_23154, F775_52101, F775_29689, F775_08425, F775_11683, F775_24739, F775_43491, F775_01035, F775_27131, F775_05764, EPlATAG00000000244, F775_00361, F775_43287, F775_14839, F775_18974, F775_15742, F775_52694, F775_15219, F775_19620, F775_11439, F775_02828, F775_26626,
F775_14753, F775_13723, F775_02577, F775_27137, F775_23950, F775_30827, F775_26038, F775_14918, F775_43053, F775_42371, F775_26361, F775_07880, F775_21318, F775_43573, F775_00455, F775_11768, F775_14255, F775_43343, F775_31382, F775_13952, F775_09008, F775_04872, F775_01412, F775_23997, F775_01068,
F775_30674, F775_18375, F775_06995, F775_14183, F775_16440, F775_43912, F775_32315, F775_26584, F775_30414, F775_31224, F775_52195, F775_02960, F775_32809, F775_22673, F775_14088, F775_02809, F775_10200, F775_24639, F775_52538, F775_03784, F775_03368, F775_00641, F775_13474, F775_09885, F775_31903,
F775_02702, F775_32699, F775_29224, F775_31807, F775_29168, F775_11831, F775_24107, F775_04791, F775_42607, F775_23596, F775_10808, F775_20194, F775_31296, F775_09875, F775_15569, F775_52088, F775_12550, F775_21910, F775_25733, F775_08395, F775_01167, F775_03485, F775_07491, F775_42954, F775_20645,
EPlATAG00000000862, F775_19987, F775_24486, F775_25252, F775_27117, F775_26548, F775_26170, F775_28711, F775_17690, F775_07902, F775_26761, F775_29330, F775_25539, F775_21076, F775_22702, F775_21858, F775_32579, F775_21766, F775_18002, F775_16305, F775_24534, F775_04912, F775_31458, F775_13319, F775_43971,
F775_08725, F775_01982, F775_31195, F775_22428, F775_19241, F775_30195, F775_12354, F775_20108, F775_22789, F775_14138, F775_23143, F775_20766, F775_05131, F775_08027, F775_05498, F775_21933, F775_14640, F775_15880, F775_08606, F775_01974, F775_03516, F775_29952, F775_32010, F775_11253, F775_20771,
F775_12921, F775_26469, F775_17145, F775_24399, F775_17034, F775_07877, F775_09401, F775_31802, F775_11681, F775_52138, F775_07040, F775_21101, F775_06102, F775_11410, F775_27128, F775_24710, F775_30831, F775_01575, F775_02282, F775_17218, F775_07379, F775_07255, F775_31737, F775_03243, F775_11392
